Pathway: Carotenoid biosynthesis - Spirosoma linguale
KEGG pathway sli00906
Organism: Spirosoma linguale (Prokaryotes > Bacteria > Bacteroidota > Spirosoma)
Projected from a reference pathway through KEGG orthologs, so not all of it need apply to this organism.
Class: Metabolism > Metabolism of terpenoids and polyketides

Lycopene biosynthesis, geranylgeranyl-PP => lycopene (module M00097, complete in this genome)
1. Geranylgeranyl diphosphate => Prephytoene diphosphate. 2 Geranylgeranyl diphosphate <=> Diphosphate + Prephytoene diphosphate (R02065, EC 2.5.1.32). Catalysed by 15-cis-phytoene synthase: Slin_5959.
2. Prephytoene diphosphate => 15-cis-Phytoene. Prephytoene diphosphate <=> Diphosphate + 15-cis-Phytoene (R04218, EC 2.5.1.32). Catalysed by 15-cis-phytoene synthase: Slin_5959.
3. 15-cis-Phytoene => 15,9'-dicis-Phytofluene. Reaction R09653. No gene is listed for this step.
4. 15,9'-dicis-Phytofluene => 9,15,9'-tricis-zeta-Carotene. Reaction R09654. No gene is listed for this step.
5. 9,15,9'-tricis-zeta-Carotene => 9,9'-dicis-zeta-Carotene. Reaction R09655. No gene is listed for this step.
6. 9,9'-dicis-zeta-Carotene => 7,9,9'-tricis-Neurosporene. Reaction R09656. No gene is listed for this step.
7. 7,9,9'-tricis-Neurosporene => 7,9,7',9'-tetracis-Lycopene. Reaction R09658. No gene is listed for this step.
8. 7,9,7',9'-tetracis-Lycopene => Lycopene. Reaction R07512. No gene is listed for this step.
9. From the product of step 2: 15-cis-Phytoene => all-trans-Phytofluene. 15-cis-Phytoene + Acceptor <=> all-trans-Phytofluene + Reduced acceptor (R09692, EC 1.3.99.28, 1.3.99.29, 1.3.99.31). Catalysed by phytoene desaturase: Slin_5960.
10. all-trans-Phytofluene => all-trans-zeta-Carotene. all-trans-Phytofluene + Acceptor <=> all-trans-zeta-Carotene + Reduced acceptor (R04787, EC 1.3.99.28, 1.3.99.29, 1.3.99.31). Catalysed by phytoene desaturase: Slin_5960.
11. all-trans-zeta-Carotene => all-trans-Neurosporene. all-trans-zeta-Carotene + Reduced acceptor + Oxygen <=> all-trans-Neurosporene + 2 H2O + Acceptor (R04798, EC 1.3.99.26, 1.3.99.28, 1.3.99.31). Catalysed by phytoene desaturase: Slin_5960.
12. all-trans-Neurosporene => Lycopene. all-trans-Neurosporene + Reduced acceptor + Oxygen <=> Lycopene + Acceptor + 2 H2O (R04800, EC 1.3.99.26, 1.3.99.31). Catalysed by phytoene desaturase: Slin_5960.

Zeaxanthin biosynthesis, lycopene => beta-carotene => zeaxanthin (module M01045, complete in this genome)
1. Lycopene <=> gamma-Carotene (R05341, EC 5.5.1.19). Catalysed by lycopene beta-cyclase: Slin_0447.
2. gamma-Carotene <=> beta-Carotene (R03824, EC 5.5.1.19). Catalysed by lycopene beta-cyclase: Slin_0447.
3. beta-Carotene => beta-Cryptoxanthin. beta-Carotene + 2 Reduced ferredoxin + H+ + Oxygen <=> beta-Cryptoxanthin + 2 Oxidized ferredoxin + H2O (R07558, EC 1.14.15.24). Catalysed by beta-carotene 3-hydroxylase: Slin_5702.
4. beta-Cryptoxanthin => Zeaxanthin. beta-Cryptoxanthin + 2 Reduced ferredoxin + H+ + Oxygen <=> Zeaxanthin + 2 Oxidized ferredoxin + H2O (R07559, EC 1.14.15.24). Catalysed by beta-carotene 3-hydroxylase: Slin_5702.

Lutein biosynthesis, plants, lycopene => lutein (module M01040, partly present)
1. Lycopene => delta-Carotene. Reaction R06963. No gene is listed for this step.
2. delta-Carotene <=> alpha-Carotene (R06962, EC 5.5.1.19). Catalysed by lycopene beta-cyclase: Slin_0447.
3. alpha-Carotene => Zeinoxanthin. alpha-Carotene + 2 Reduced ferredoxin + H+ + Oxygen <=> Zeinoxanthin + 2 Oxidized ferredoxin + H2O (R07530, EC 1.14.15.24). Catalysed by beta-carotene 3-hydroxylase: Slin_5702.
4. Zeinoxanthin => Lutein. Reaction R07531. No gene is listed for this step.

Further reactions
Canthaxanthin => Phoenicoxanthin. Canthaxanthin + 2 Reduced ferredoxin + H+ + Oxygen <=> Phoenicoxanthin + 2 Oxidized ferredoxin + H2O (R07568, EC 1.14.15.24). Catalysed by beta-carotene 3-hydroxylase: Slin_5702.
Phoenicoxanthin => Astaxanthin. Phoenicoxanthin + 2 Reduced ferredoxin + H+ + Oxygen <=> Astaxanthin + 2 Oxidized ferredoxin + H2O (R07572, EC 1.14.15.24). Catalysed by beta-carotene 3-hydroxylase: Slin_5702.
Prephytoene diphosphate => 15-cis-Phytoene. Prephytoene diphosphate <=> all-trans-Phytoene + Diphosphate (R07270, EC 2.5.1.32). Catalysed by 15-cis-phytoene synthase: Slin_5959.
all-trans-Neurosporene <=> beta-Zeacarotene (R04801, EC 5.5.1.19). Catalysed by lycopene beta-cyclase: Slin_0447.
beta-Zeacarotene <=> 7,8-Dihydro-beta-carotene (R07856, EC 5.5.1.19). Catalysed by lycopene beta-cyclase: Slin_0447.
alpha-Cryptoxanthin => Lutein. alpha-Cryptoxanthin + 2 Reduced ferredoxin + H+ + Oxygen <=> Lutein + 2 Oxidized ferredoxin + H2O (R07851, EC 1.14.15.24). Catalysed by beta-carotene 3-hydroxylase: Slin_5702.
Echinenone => 3'-Hydroxyechinenone. Echinenone + 2 Reduced ferredoxin + H+ + Oxygen <=> 3'-Hydroxyechinenone + 2 Oxidized ferredoxin + H2O (R07561, EC 1.14.15.24). Catalysed by beta-carotene 3-hydroxylase: Slin_5702.
3'-Hydroxyechinenone => Adonixanthin. 3'-Hydroxyechinenone + 2 Reduced ferredoxin + H+ + Oxygen <=> Adonixanthin + 2 Oxidized ferredoxin + H2O (R07569, EC 1.14.15.24). Catalysed by beta-carotene 3-hydroxylase: Slin_5702.
Echinenone => 3-Hydroxyechinenone. Echinenone + 2 Reduced ferredoxin + H+ + Oxygen <=> 3-Hydroxyechinenone + 2 Oxidized ferredoxin + H2O (R07562, EC 1.14.15.24). Catalysed by beta-carotene 3-hydroxylase: Slin_5702.
3-Hydroxyechinenone => Adonixanthin. 3-Hydroxyechinenone + 2 Reduced ferredoxin + H+ + Oxygen <=> Adonixanthin + 2 Oxidized ferredoxin + H2O (R07570, EC 1.14.15.24). Catalysed by beta-carotene 3-hydroxylase: Slin_5702.

Modules complete in this genome
Lycopene biosynthesis, geranylgeranyl-PP => lycopene (M00097)
Zeaxanthin biosynthesis, lycopene => beta-carotene => zeaxanthin (M01045)
